# Ether lipid metabolism - Dichomitus squalens
KEGG pathway dsq00565
Organism: Dichomitus squalens (Eukaryotes > Fungi > Basidiomycetes > Agaricomycetes)
The steps and any description are KEGG's general ones. This genome's genes are matched to them by orthology.
Class: Metabolism > Lipid metabolism

## Reactions
O-1-Alk-1-enyl-2-acyl-sn-glycero-3-phosphoethanolamine => 1-(1-Alkenyl)-sn-glycero-3-phosphoethanolamine. O-1-Alk-1-enyl-2-acyl-sn-glycero-3-phosphoethanolamine + H2O <=> 1-(1-Alkenyl)-sn-glycero-3-phosphoethanolamine + Carboxylate (R07379, EC 3.1.1.4). Catalysed by cytosolic phospholipase A2: DICSQDRAFT_180598.
O-1-Alk-1-enyl-2-acyl-sn-glycero-3-phosphoethanolamine <=> 1-Alkenyl-2-acylglycerol. O-1-Alk-1-enyl-2-acyl-sn-glycero-3-phosphoethanolamine + CMP <=> 1-Alkenyl-2-acylglycerol + CDP-ethanolamine (R07384, EC 2.7.8.1). Catalysed by ethanolaminephosphotransferase: DICSQDRAFT_131616.
O-1-Alk-1-enyl-2-acyl-sn-glycero-3-phosphoethanolamine => 2-Acyl-1-(1-alkenyl)-sn-glycero-3-phosphate. O-1-Alk-1-enyl-2-acyl-sn-glycero-3-phosphoethanolamine + H2O <=> 2-Acyl-1-(1-alkenyl)-sn-glycero-3-phosphate + Ethanolamine (R07385, EC 3.1.4.4). Catalysed by phospholipase D1/2: DICSQDRAFT_161260, DICSQDRAFT_92697.
2-Acetyl-1-alkyl-sn-glycero-3-phosphocholine => 1-Organyl-2-lyso-sn-glycero-3-phosphocholine. 2-Acetyl-1-alkyl-sn-glycero-3-phosphocholine + H2O <=> 1-Organyl-2-lyso-sn-glycero-3-phosphocholine + Acetate (R04452, EC 3.1.1.47). Catalysed by platelet-activating factor acetylhydrolase IB subunit alpha: DICSQDRAFT_68482, DICSQDRAFT_165867.
1-Organyl-2-lyso-sn-glycero-3-phosphocholine => 2-Acetyl-1-alkyl-sn-glycero-3-phosphocholine. Acetyl-CoA + 1-Organyl-2-lyso-sn-glycero-3-phosphocholine <=> CoA + 2-Acetyl-1-alkyl-sn-glycero-3-phosphocholine (R03437, EC 2.3.1.67). Catalysed by lysophospholipid acyltransferase: DICSQDRAFT_154114.
1-Radyl-2-acyl-sn-glycero-3-phosphocholine => 1-Organyl-2-lyso-sn-glycero-3-phosphocholine. 1-Radyl-2-acyl-sn-glycero-3-phosphocholine + H2O <=> 1-Organyl-2-lyso-sn-glycero-3-phosphocholine + Carboxylate (R07387, EC 3.1.1.4). Catalysed by cytosolic phospholipase A2: DICSQDRAFT_180598.
1-Alkyl-2-acylglycerol => 1-Alkyl-2-acylglycerophosphoethanolamine. CDP-ethanolamine + 1-Alkyl-2-acylglycerol <=> CMP + 1-Alkyl-2-acylglycerophosphoethanolamine (R06364, EC 2.7.8.1). Catalysed by ethanolaminephosphotransferase: DICSQDRAFT_131616.
O-Alkylglycerone phosphate => 1-Alkyl-sn-glycero-3-phosphate. 1-Alkyl-sn-glycero-3-phosphate + NADP+ <=> O-Alkylglycerone phosphate + NADPH + H+ (R04360, EC 1.1.1.101). Catalysed by 1-acylglycerone phosphate reductase: DICSQDRAFT_158029.
